Organism: Jatropha curcas
Source: PlantRegMap (part 1 of 5)
Method: promoter scan with the factor's binding motif, no further support

Genes with the motif in their promoter (9095):
Jcr4S00001.130, Jcr4S00001.180, Jcr4S00001.20, Jcr4S00001.70, Jcr4S00002.100, Jcr4S00002.110, Jcr4S00002.190, Jcr4S00002.260, Jcr4S00002.330, Jcr4S00002.340, Jcr4S00002.380, Jcr4S00002.40, Jcr4S00002.470, Jcr4S00002.480, Jcr4S00002.80, Jcr4S00002.90, Jcr4S00003.10, Jcr4S00003.130, Jcr4S00003.170, Jcr4S00003.180, Jcr4S00003.200, Jcr4S00003.220, Jcr4S00003.280, Jcr4S00003.290, Jcr4S00003.30,
Jcr4S00003.320, Jcr4S00003.340, Jcr4S00003.350, Jcr4S00003.380, Jcr4S00003.40, Jcr4S00003.420, Jcr4S00003.450, Jcr4S00004.150, Jcr4S00004.20, Jcr4S00004.210, Jcr4S00004.260, Jcr4S00004.300, Jcr4S00004.40, Jcr4S00005.150, Jcr4S00005.20, Jcr4S00005.200, Jcr4S00005.240, Jcr4S00005.300, Jcr4S00005.310, Jcr4S00005.320, Jcr4S00005.330, Jcr4S00005.350, Jcr4S00005.40, Jcr4S00005.60, Jcr4S00005.90,
Jcr4S00006.150, Jcr4S00006.160, Jcr4S00006.190, Jcr4S00006.50, Jcr4S00006.70, Jcr4S00007.170, Jcr4S00007.210, Jcr4S00007.230, Jcr4S00007.280, Jcr4S00007.290, Jcr4S00007.340, Jcr4S00007.80, Jcr4S00007.90, Jcr4S00008.110, Jcr4S00008.140, Jcr4S00008.160, Jcr4S00008.210, Jcr4S00008.250, Jcr4S00008.300, Jcr4S00008.320, Jcr4S00008.370, Jcr4S00008.380, Jcr4S00009.120, Jcr4S00009.130, Jcr4S00009.140,
Jcr4S00009.180, Jcr4S00009.190, Jcr4S00009.210, Jcr4S00009.220, Jcr4S00009.70, Jcr4S00009.90, Jcr4S00010.20, Jcr4S00011.10, Jcr4S00011.100, Jcr4S00011.170, Jcr4S00011.190, Jcr4S00011.240, Jcr4S00011.80, Jcr4S00011.90, Jcr4S00012.10, Jcr4S00012.140, Jcr4S00012.150, Jcr4S00012.170, Jcr4S00012.190, Jcr4S00012.20, Jcr4S00012.240, Jcr4S00012.40, Jcr4S00013.150, Jcr4S00013.190, Jcr4S00013.240,
Jcr4S00013.30, Jcr4S00013.40, Jcr4S00013.80, Jcr4S00014.110, Jcr4S00014.180, Jcr4S00014.30, Jcr4S00014.40, Jcr4S00016.10, Jcr4S00016.30, Jcr4S00017.10, Jcr4S00017.150, Jcr4S00017.160, Jcr4S00017.20, Jcr4S00017.200, Jcr4S00017.80, Jcr4S00017.90, Jcr4S00018.20, Jcr4S00018.60, Jcr4S00019.30, Jcr4S00019.40, Jcr4S00019.60, Jcr4S00020.20, Jcr4S00021.120, Jcr4S00021.190, Jcr4S00021.20,
Jcr4S00021.250, Jcr4S00021.270, Jcr4S00021.290, Jcr4S00021.330, Jcr4S00021.360, Jcr4S00021.370, Jcr4S00021.50, Jcr4S00021.70, Jcr4S00021.90, Jcr4S00022.100, Jcr4S00022.150, Jcr4S00022.170, Jcr4S00022.190, Jcr4S00022.200, Jcr4S00022.260, Jcr4S00022.270, Jcr4S00022.280, Jcr4S00022.310, Jcr4S00022.320, Jcr4S00022.80, Jcr4S00023.50, Jcr4S00024.150, Jcr4S00024.160, Jcr4S00024.20, Jcr4S00024.70,
Jcr4S00025.140, Jcr4S00025.150, Jcr4S00025.190, Jcr4S00025.200, Jcr4S00025.220, Jcr4S00025.260, Jcr4S00025.60, Jcr4S00027.110, Jcr4S00027.120, Jcr4S00027.130, Jcr4S00027.190, Jcr4S00027.240, Jcr4S00027.250, Jcr4S00027.260, Jcr4S00027.40, Jcr4S00027.50, Jcr4S00027.60, Jcr4S00027.70, Jcr4S00027.90, Jcr4S00028.110, Jcr4S00028.130, Jcr4S00028.140, Jcr4S00028.150, Jcr4S00028.70, Jcr4S00028.90,
Jcr4S00029.20, Jcr4S00029.40, Jcr4S00029.50, Jcr4S00030.110, Jcr4S00030.120, Jcr4S00030.150, Jcr4S00030.20, Jcr4S00030.290, Jcr4S00030.300, Jcr4S00030.40, Jcr4S00030.50, Jcr4S00030.60, Jcr4S00030.80, Jcr4S00031.110, Jcr4S00031.190, Jcr4S00031.200, Jcr4S00031.210, Jcr4S00031.30, Jcr4S00031.70, Jcr4S00031.80, Jcr4S00032.20, Jcr4S00033.130, Jcr4S00033.170, Jcr4S00033.190, Jcr4S00033.210,
Jcr4S00033.220, Jcr4S00033.240, Jcr4S00033.270, Jcr4S00033.30, Jcr4S00033.60, Jcr4S00034.10, Jcr4S00034.110, Jcr4S00034.120, Jcr4S00034.130, Jcr4S00034.170, Jcr4S00034.210, Jcr4S00034.230, Jcr4S00034.50, Jcr4S00034.60, Jcr4S00034.70, Jcr4S00034.80, Jcr4S00035.110, Jcr4S00036.140, Jcr4S00036.160, Jcr4S00036.220, Jcr4S00036.230, Jcr4S00036.240, Jcr4S00036.280, Jcr4S00036.50, Jcr4S00036.90,
Jcr4S00037.10, Jcr4S00037.100, Jcr4S00037.110, Jcr4S00037.130, Jcr4S00037.160, Jcr4S00037.220, Jcr4S00037.260, Jcr4S00037.280, Jcr4S00037.30, Jcr4S00037.40, Jcr4S00037.60, Jcr4S00037.90, Jcr4S00038.110, Jcr4S00038.130, Jcr4S00038.160, Jcr4S00038.180, Jcr4S00038.210, Jcr4S00038.30, Jcr4S00039.100, Jcr4S00039.120, Jcr4S00039.230, Jcr4S00039.30, Jcr4S00039.90, Jcr4S00040.130, Jcr4S00040.50,
Jcr4S00040.70, Jcr4S00040.80, Jcr4S00041.10, Jcr4S00042.10, Jcr4S00042.100, Jcr4S00042.110, Jcr4S00042.140, Jcr4S00042.160, Jcr4S00042.20, Jcr4S00042.30, Jcr4S00043.10, Jcr4S00043.110, Jcr4S00043.120, Jcr4S00043.140, Jcr4S00043.160, Jcr4S00043.30, Jcr4S00045.180, Jcr4S00045.210, Jcr4S00045.40, Jcr4S00045.70, Jcr4S00047.120, Jcr4S00047.130, Jcr4S00047.140, Jcr4S00047.150, Jcr4S00047.160,
Jcr4S00047.50, Jcr4S00047.60, Jcr4S00047.90, Jcr4S00048.30, Jcr4S00049.120, Jcr4S00049.190, Jcr4S00049.200, Jcr4S00049.230, Jcr4S00049.330, Jcr4S00049.70, Jcr4S00050.130, Jcr4S00050.150, Jcr4S00051.130, Jcr4S00051.30, Jcr4S00051.60, Jcr4S00051.80, Jcr4S00051.90, Jcr4S00052.110, Jcr4S00052.120, Jcr4S00052.140, Jcr4S00052.200, Jcr4S00052.210, Jcr4S00052.70, Jcr4S00052.90, Jcr4S00053.130,
Jcr4S00053.230, Jcr4S00053.240, Jcr4S00053.30, Jcr4S00053.310, Jcr4S00055.100, Jcr4S00055.110, Jcr4S00056.100, Jcr4S00056.130, Jcr4S00056.140, Jcr4S00056.40, Jcr4S00057.10, Jcr4S00057.140, Jcr4S00057.190, Jcr4S00057.20, Jcr4S00057.210, Jcr4S00057.230, Jcr4S00057.280, Jcr4S00057.310, Jcr4S00057.330, Jcr4S00057.40, Jcr4S00057.50, Jcr4S00057.90, Jcr4S00058.10, Jcr4S00058.20, Jcr4S00058.70,
Jcr4S00059.100, Jcr4S00059.110, Jcr4S00059.120, Jcr4S00059.130, Jcr4S00059.150, Jcr4S00059.170, Jcr4S00059.250, Jcr4S00059.260, Jcr4S00059.50, Jcr4S00059.70, Jcr4S00060.10, Jcr4S00060.40, Jcr4S00061.150, Jcr4S00061.30, Jcr4S00061.50, Jcr4S00061.60, Jcr4S00061.90, Jcr4S00062.100, Jcr4S00062.120, Jcr4S00062.140, Jcr4S00062.170, Jcr4S00062.20, Jcr4S00063.10, Jcr4S00063.120, Jcr4S00063.140,
Jcr4S00063.180, Jcr4S00063.50, Jcr4S00063.60, Jcr4S00063.70, Jcr4S00063.80, Jcr4S00064.110, Jcr4S00064.120, Jcr4S00064.130, Jcr4S00064.20, Jcr4S00064.30, Jcr4S00064.90, Jcr4S00065.120, Jcr4S00065.160, Jcr4S00065.180, Jcr4S00065.200, Jcr4S00065.220, Jcr4S00065.40, Jcr4S00065.60, Jcr4S00066.120, Jcr4S00066.150, Jcr4S00066.190, Jcr4S00066.210, Jcr4S00066.220, Jcr4S00066.300, Jcr4S00066.40,
Jcr4S00066.50, Jcr4S00067.170, Jcr4S00067.80, Jcr4S00068.40, Jcr4S00070.100, Jcr4S00070.110, Jcr4S00070.70, Jcr4S00071.120, Jcr4S00071.130, Jcr4S00071.160, Jcr4S00071.190, Jcr4S00071.200, Jcr4S00071.80, Jcr4S00072.110, Jcr4S00072.50, Jcr4S00072.90, Jcr4S00073.130, Jcr4S00073.20, Jcr4S00073.80, Jcr4S00074.150, Jcr4S00074.160, Jcr4S00074.170, Jcr4S00074.190, Jcr4S00074.40, Jcr4S00074.50,
Jcr4S00074.60, Jcr4S00075.10, Jcr4S00075.140, Jcr4S00075.20, Jcr4S00075.80, Jcr4S00075.90, Jcr4S00077.100, Jcr4S00077.120, Jcr4S00077.160, Jcr4S00077.170, Jcr4S00077.20, Jcr4S00077.30, Jcr4S00077.50, Jcr4S00079.10, Jcr4S00079.30, Jcr4S00079.60, Jcr4S00079.80, Jcr4S00080.130, Jcr4S00080.140, Jcr4S00080.30, Jcr4S00080.40, Jcr4S00080.90, Jcr4S00081.40, Jcr4S00081.70, Jcr4S00082.70,
Jcr4S00082.80, Jcr4S00083.100, Jcr4S00083.130, Jcr4S00083.150, Jcr4S00083.80, Jcr4S00084.10, Jcr4S00084.100, Jcr4S00084.40, Jcr4S00085.10, Jcr4S00085.30, Jcr4S00085.60, Jcr4S00086.60, Jcr4S00087.120, Jcr4S00087.140, Jcr4S00087.150, Jcr4S00087.160, Jcr4S00087.30, Jcr4S00087.50, Jcr4S00089.10, Jcr4S00089.110, Jcr4S00089.150, Jcr4S00089.160, Jcr4S00089.40, Jcr4S00090.110, Jcr4S00090.20,
Jcr4S00090.40, Jcr4S00090.50, Jcr4S00091.130, Jcr4S00091.190, Jcr4S00091.40, Jcr4S00092.110, Jcr4S00092.170, Jcr4S00092.20, Jcr4S00092.30, Jcr4S00093.130, Jcr4S00093.70, Jcr4S00093.90, Jcr4S00094.140, Jcr4S00094.150, Jcr4S00094.80, Jcr4S00095.10, Jcr4S00095.50, Jcr4S00095.80, Jcr4S00095.90, Jcr4S00096.110, Jcr4S00096.150, Jcr4S00096.160, Jcr4S00096.210, Jcr4S00096.240, Jcr4S00096.30,
Jcr4S00098.110, Jcr4S00098.160, Jcr4S00098.170, Jcr4S00098.190, Jcr4S00098.20, Jcr4S00098.200, Jcr4S00098.220, Jcr4S00098.30, Jcr4S00098.80, Jcr4S00098.90, Jcr4S00099.80, Jcr4S00100.190, Jcr4S00100.220, Jcr4S00100.30, Jcr4S00100.40, Jcr4S00100.80, Jcr4S00100.90, Jcr4S00101.110, Jcr4S00101.20, Jcr4S00101.50, Jcr4S00101.60, Jcr4S00101.90, Jcr4S00102.10, Jcr4S00102.100, Jcr4S00102.50,
Jcr4S00103.20, Jcr4S00103.60, Jcr4S00103.80, Jcr4S00103.90, Jcr4S00105.150, Jcr4S00105.180, Jcr4S00105.210, Jcr4S00105.60, Jcr4S00105.80, Jcr4S00106.10, Jcr4S00106.120, Jcr4S00106.140, Jcr4S00106.20, Jcr4S00106.30, Jcr4S00106.60, Jcr4S00106.80, Jcr4S00106.90, Jcr4S00108.10, Jcr4S00108.20, Jcr4S00108.200, Jcr4S00108.230, Jcr4S00108.250, Jcr4S00108.260, Jcr4S00108.40, Jcr4S00110.70,
Jcr4S00110.80, Jcr4S00111.10, Jcr4S00111.100, Jcr4S00111.130, Jcr4S00111.40, Jcr4S00112.10, Jcr4S00112.110, Jcr4S00112.130, Jcr4S00112.160, Jcr4S00112.170, Jcr4S00112.200, Jcr4S00112.30, Jcr4S00112.80, Jcr4S00112.90, Jcr4S00113.140, Jcr4S00113.40, Jcr4S00113.60, Jcr4S00114.10, Jcr4S00114.120, Jcr4S00114.130, Jcr4S00114.140, Jcr4S00114.150, Jcr4S00114.160, Jcr4S00114.20, Jcr4S00114.30,
Jcr4S00115.160, Jcr4S00115.210, Jcr4S00115.220, Jcr4S00115.240, Jcr4S00117.10, Jcr4S00117.100, Jcr4S00117.150, Jcr4S00117.180, Jcr4S00117.190, Jcr4S00117.210, Jcr4S00118.100, Jcr4S00118.110, Jcr4S00118.140, Jcr4S00118.160, Jcr4S00118.30, Jcr4S00120.50, Jcr4S00121.10, Jcr4S00121.120, Jcr4S00121.130, Jcr4S00121.140, Jcr4S00121.70, Jcr4S00122.110, Jcr4S00122.150, Jcr4S00122.190, Jcr4S00123.10,
Jcr4S00125.100, Jcr4S00125.130, Jcr4S00125.140, Jcr4S00125.150, Jcr4S00125.30, Jcr4S00126.140, Jcr4S00126.150, Jcr4S00126.180, Jcr4S00127.30, Jcr4S00128.100, Jcr4S00128.120, Jcr4S00128.130, Jcr4S00128.150, Jcr4S00129.60, Jcr4S00129.80, Jcr4S00130.10, Jcr4S00131.100, Jcr4S00131.140, Jcr4S00131.170, Jcr4S00131.190, Jcr4S00131.20, Jcr4S00131.210, Jcr4S00131.50, Jcr4S00131.80, Jcr4S00132.130,
Jcr4S00132.190, Jcr4S00132.20, Jcr4S00132.30, Jcr4S00132.40, Jcr4S00132.50, Jcr4S00132.70, Jcr4S00134.40, Jcr4S00134.60, Jcr4S00135.10, Jcr4S00135.110, Jcr4S00135.120, Jcr4S00135.130, Jcr4S00135.150, Jcr4S00135.160, Jcr4S00135.20, Jcr4S00135.30, Jcr4S00135.80, Jcr4S00136.20, Jcr4S00136.30, Jcr4S00136.70, Jcr4S00137.10, Jcr4S00137.120, Jcr4S00137.160, Jcr4S00137.40, Jcr4S00138.100,
Jcr4S00138.110, Jcr4S00138.20, Jcr4S00138.50, Jcr4S00138.70, Jcr4S00138.90, Jcr4S00139.100, Jcr4S00139.120, Jcr4S00139.130, Jcr4S00139.160, Jcr4S00139.20, Jcr4S00139.70, Jcr4S00141.150, Jcr4S00141.180, Jcr4S00141.190, Jcr4S00141.60, Jcr4S00141.70, Jcr4S00141.80, Jcr4S00142.10, Jcr4S00144.20, Jcr4S00144.30, Jcr4S00145.10, Jcr4S00146.120, Jcr4S00146.160, Jcr4S00146.20, Jcr4S00146.80,
Jcr4S00146.90, Jcr4S00147.20, Jcr4S00147.70, Jcr4S00148.50, Jcr4S00149.130, Jcr4S00149.140, Jcr4S00149.30, Jcr4S00149.40, Jcr4S00150.10, Jcr4S00150.220, Jcr4S00150.230, Jcr4S00150.60, Jcr4S00150.70, Jcr4S00150.80, Jcr4S00151.10, Jcr4S00151.120, Jcr4S00151.30, Jcr4S00151.90, Jcr4S00152.20, Jcr4S00152.30, Jcr4S00152.70, Jcr4S00152.90, Jcr4S00153.100, Jcr4S00153.60, Jcr4S00153.70,
Jcr4S00153.80, Jcr4S00154.10, Jcr4S00154.130, Jcr4S00154.50, Jcr4S00154.70, Jcr4S00154.80, Jcr4S00155.100, Jcr4S00156.130, Jcr4S00156.20, Jcr4S00156.30, Jcr4S00156.50, Jcr4S00156.90, Jcr4S00157.100, Jcr4S00157.130, Jcr4S00157.50, Jcr4S00158.150, Jcr4S00158.170, Jcr4S00158.250, Jcr4S00158.260, Jcr4S00158.300, Jcr4S00158.310, Jcr4S00159.60, Jcr4S00159.80, Jcr4S00160.100, Jcr4S00160.120,
Jcr4S00160.80, Jcr4S00161.120, Jcr4S00161.70, Jcr4S00163.30, Jcr4S00166.100, Jcr4S00166.110, Jcr4S00166.130, Jcr4S00166.140, Jcr4S00166.20, Jcr4S00166.80, Jcr4S00166.90, Jcr4S00167.110, Jcr4S00167.130, Jcr4S00167.170, Jcr4S00167.20, Jcr4S00167.30, Jcr4S00168.100, Jcr4S00168.110, Jcr4S00168.130, Jcr4S00168.140, Jcr4S00168.170, Jcr4S00168.200, Jcr4S00168.30, Jcr4S00168.70, Jcr4S00169.10,
Jcr4S00169.20, Jcr4S00169.30, Jcr4S00170.130, Jcr4S00170.140, Jcr4S00170.150, Jcr4S00171.120, Jcr4S00171.130, Jcr4S00171.140, Jcr4S00172.160, Jcr4S00172.50, Jcr4S00172.60, Jcr4S00173.30, Jcr4S00174.80, Jcr4S00174.90, Jcr4S00175.110, Jcr4S00177.100, Jcr4S00177.120, Jcr4S00177.130, Jcr4S00177.190, Jcr4S00177.70, Jcr4S00177.90, Jcr4S00179.120, Jcr4S00179.140, Jcr4S00179.60, Jcr4S00180.30,
Jcr4S00182.110, Jcr4S00182.130, Jcr4S00182.140, Jcr4S00182.90, Jcr4S00183.10, Jcr4S00184.100, Jcr4S00184.110, Jcr4S00184.90, Jcr4S00186.30, Jcr4S00186.50, Jcr4S00187.30, Jcr4S00187.40, Jcr4S00188.20, Jcr4S00189.20, Jcr4S00190.100, Jcr4S00190.120, Jcr4S00190.130, Jcr4S00190.140, Jcr4S00190.40, Jcr4S00190.60, Jcr4S00191.10, Jcr4S00191.20, Jcr4S00191.30, Jcr4S00191.40, Jcr4S00191.50,
Jcr4S00191.70, Jcr4S00191.90, Jcr4S00192.110, Jcr4S00192.60, Jcr4S00192.70, Jcr4S00192.90, Jcr4S00193.110, Jcr4S00193.80, Jcr4S00194.10, Jcr4S00194.20, Jcr4S00194.40, Jcr4S00195.30, Jcr4S00197.100, Jcr4S00197.110, Jcr4S00197.130, Jcr4S00197.160, Jcr4S00197.20, Jcr4S00197.50, Jcr4S00197.80, Jcr4S00198.100, Jcr4S00198.120, Jcr4S00198.130, Jcr4S00198.50, Jcr4S00198.70, Jcr4S00198.80,
Jcr4S00199.110, Jcr4S00199.30, Jcr4S00199.50, Jcr4S00199.60, Jcr4S00199.80, Jcr4S00199.90, Jcr4S00200.90, Jcr4S00202.140, Jcr4S00202.180, Jcr4S00202.40, Jcr4S00204.20, Jcr4S00205.120, Jcr4S00205.140, Jcr4S00205.40, Jcr4S00205.50, Jcr4S00205.90, Jcr4S00206.80, Jcr4S00207.50, Jcr4S00208.10, Jcr4S00208.230, Jcr4S00208.240, Jcr4S00208.310, Jcr4S00209.100, Jcr4S00209.140, Jcr4S00209.170,
Jcr4S00209.20, Jcr4S00209.50, Jcr4S00209.60, Jcr4S00209.70, Jcr4S00209.90, Jcr4S00210.10, Jcr4S00210.30, Jcr4S00210.50, Jcr4S00210.60, Jcr4S00210.90, Jcr4S00211.110, Jcr4S00211.80, Jcr4S00213.120, Jcr4S00213.130, Jcr4S00213.50, Jcr4S00213.60, Jcr4S00216.10, Jcr4S00216.60, Jcr4S00216.70, Jcr4S00216.90, Jcr4S00217.120, Jcr4S00217.30, Jcr4S00217.40, Jcr4S00217.50, Jcr4S00217.60,
Jcr4S00218.100, Jcr4S00218.110, Jcr4S00218.140, Jcr4S00218.40, Jcr4S00218.50, Jcr4S00218.80, Jcr4S00219.100, Jcr4S00219.30, Jcr4S00219.40, Jcr4S00219.50, Jcr4S00219.90, Jcr4S00220.10, Jcr4S00220.40, Jcr4S00221.20, Jcr4S00221.50, Jcr4S00221.90, Jcr4S00223.100, Jcr4S00223.30, Jcr4S00223.40, Jcr4S00223.50, Jcr4S00223.80, Jcr4S00223.90, Jcr4S00224.30, Jcr4S00224.40, Jcr4S00224.70,
Jcr4S00225.110, Jcr4S00225.120, Jcr4S00225.30, Jcr4S00225.50, Jcr4S00225.60, Jcr4S00225.70, Jcr4S00225.90, Jcr4S00226.10, Jcr4S00226.80, Jcr4S00226.90, Jcr4S00227.10, Jcr4S00227.130, Jcr4S00228.130, Jcr4S00228.30, Jcr4S00228.90, Jcr4S00229.120, Jcr4S00229.20, Jcr4S00229.50, Jcr4S00229.90, Jcr4S00230.100, Jcr4S00230.80, Jcr4S00231.10, Jcr4S00231.30, Jcr4S00231.40, Jcr4S00231.60,
Jcr4S00231.70, Jcr4S00231.80, Jcr4S00232.110, Jcr4S00232.150, Jcr4S00232.180, Jcr4S00232.70, Jcr4S00233.10, Jcr4S00233.100, Jcr4S00233.120, Jcr4S00233.170, Jcr4S00233.190, Jcr4S00233.90, Jcr4S00234.80, Jcr4S00235.10, Jcr4S00235.100, Jcr4S00235.110, Jcr4S00235.120, Jcr4S00235.130, Jcr4S00235.40, Jcr4S00236.50, Jcr4S00236.70, Jcr4S00238.150, Jcr4S00238.30, Jcr4S00238.40, Jcr4S00239.110,
Jcr4S00239.70, Jcr4S00240.10, Jcr4S00240.150, Jcr4S00240.180, Jcr4S00240.260, Jcr4S00240.270, Jcr4S00240.280, Jcr4S00240.30, Jcr4S00240.90, Jcr4S00241.110, Jcr4S00241.120, Jcr4S00241.40, Jcr4S00241.60, Jcr4S00241.90, Jcr4S00242.20, Jcr4S00242.60, Jcr4S00242.70, Jcr4S00242.80, Jcr4S00243.90, Jcr4S00244.10, Jcr4S00244.100, Jcr4S00244.60, Jcr4S00244.80, Jcr4S00244.90, Jcr4S00247.120,
Jcr4S00247.130, Jcr4S00247.50, Jcr4S00247.70, Jcr4S00249.100, Jcr4S00249.130, Jcr4S00249.20, Jcr4S00249.40, Jcr4S00249.70, Jcr4S00249.90, Jcr4S00250.10, Jcr4S00251.30, Jcr4S00252.80, Jcr4S00253.130, Jcr4S00253.40, Jcr4S00253.60, Jcr4S00253.80, Jcr4S00254.40, Jcr4S00254.70, Jcr4S00255.20, Jcr4S00255.30, Jcr4S00255.40, Jcr4S00256.150, Jcr4S00256.60, Jcr4S00256.80, Jcr4S00259.140,
Jcr4S00259.150, Jcr4S00260.10, Jcr4S00260.110, Jcr4S00260.80, Jcr4S00260.90, Jcr4S00261.60, Jcr4S00262.20, Jcr4S00262.70, Jcr4S00262.90, Jcr4S00263.30, Jcr4S00263.40, Jcr4S00263.60, Jcr4S00264.60, Jcr4S00265.10, Jcr4S00265.110, Jcr4S00265.130, Jcr4S00265.20, Jcr4S00265.40, Jcr4S00265.90, Jcr4S00266.100, Jcr4S00266.130, Jcr4S00266.150, Jcr4S00266.70, Jcr4S00269.10, Jcr4S00269.110,
Jcr4S00269.140, Jcr4S00269.160, Jcr4S00269.50, Jcr4S00269.70, Jcr4S00270.20, Jcr4S00270.30, Jcr4S00271.110, Jcr4S00271.20, Jcr4S00271.70, Jcr4S00273.100, Jcr4S00273.120, Jcr4S00273.180, Jcr4S00273.190, Jcr4S00273.50, Jcr4S00273.80, Jcr4S00275.30, Jcr4S00275.40, Jcr4S00275.60, Jcr4S00275.70, Jcr4S00275.90, Jcr4S00277.50, Jcr4S00277.90, Jcr4S00279.10, Jcr4S00279.120, Jcr4S00279.160,
Jcr4S00279.30, Jcr4S00279.60, Jcr4S00281.10, Jcr4S00282.120, Jcr4S00282.130, Jcr4S00282.90, Jcr4S00283.20, Jcr4S00283.50, Jcr4S00284.100, Jcr4S00284.40, Jcr4S00284.70, Jcr4S00284.90, Jcr4S00285.120, Jcr4S00285.30, Jcr4S00285.60, Jcr4S00286.70, Jcr4S00287.70, Jcr4S00288.90, Jcr4S00289.10, Jcr4S00290.90, Jcr4S00291.80, Jcr4S00292.60, Jcr4S00293.110, Jcr4S00293.20, Jcr4S00293.80,
Jcr4S00293.90, Jcr4S00294.10, Jcr4S00295.100, Jcr4S00295.110, Jcr4S00295.120, Jcr4S00295.130, Jcr4S00295.150, Jcr4S00295.170, Jcr4S00295.180, Jcr4S00295.90, Jcr4S00296.170, Jcr4S00296.180, Jcr4S00296.20, Jcr4S00297.100, Jcr4S00297.20, Jcr4S00297.30, Jcr4S00298.30, Jcr4S00298.40, Jcr4S00298.80, Jcr4S00299.100, Jcr4S00299.50, Jcr4S00299.70, Jcr4S00300.10, Jcr4S00300.20, Jcr4S00300.30,
Jcr4S00300.60, Jcr4S00300.80, Jcr4S00302.60, Jcr4S00303.10, Jcr4S00304.10, Jcr4S00304.110, Jcr4S00304.30, Jcr4S00304.50, Jcr4S00304.90, Jcr4S00305.30, Jcr4S00306.110, Jcr4S00306.30, Jcr4S00307.30, Jcr4S00307.80, Jcr4S00310.30, Jcr4S00312.100, Jcr4S00312.130, Jcr4S00312.140, Jcr4S00312.60, Jcr4S00312.70, Jcr4S00312.80, Jcr4S00313.50, Jcr4S00313.80, Jcr4S00314.30, Jcr4S00314.60,
Jcr4S00316.30, Jcr4S00317.60, Jcr4S00320.110, Jcr4S00320.120, Jcr4S00320.160, Jcr4S00320.190, Jcr4S00320.40, Jcr4S00320.90, Jcr4S00321.120, Jcr4S00321.30, Jcr4S00322.20, Jcr4S00323.10, Jcr4S00323.20, Jcr4S00323.70, Jcr4S00324.20, Jcr4S00326.10, Jcr4S00326.100, Jcr4S00326.110, Jcr4S00326.30, Jcr4S00326.60, Jcr4S00326.80, Jcr4S00327.100, Jcr4S00327.30, Jcr4S00327.60, Jcr4S00327.70,
Jcr4S00328.100, Jcr4S00328.120, Jcr4S00328.30, Jcr4S00328.70, Jcr4S00328.80, Jcr4S00329.100, Jcr4S00329.120, Jcr4S00329.50, Jcr4S00329.70, Jcr4S00330.20, Jcr4S00331.60, Jcr4S00332.10, Jcr4S00332.30, Jcr4S00332.90, Jcr4S00333.10, Jcr4S00333.30, Jcr4S00333.40, Jcr4S00333.60, Jcr4S00333.70, Jcr4S00333.90, Jcr4S00334.10, Jcr4S00334.60, Jcr4S00335.10, Jcr4S00335.100, Jcr4S00335.110,
Jcr4S00335.120, Jcr4S00335.160, Jcr4S00335.30, Jcr4S00335.50, Jcr4S00335.90, Jcr4S00337.10, Jcr4S00339.30, Jcr4S00340.110, Jcr4S00340.130, Jcr4S00340.20, Jcr4S00340.90, Jcr4S00344.10, Jcr4S00344.100, Jcr4S00344.30, Jcr4S00344.40, Jcr4S00344.50, Jcr4S00344.80, Jcr4S00345.140, Jcr4S00345.150, Jcr4S00346.30, Jcr4S00346.70, Jcr4S00346.80, Jcr4S00348.40, Jcr4S00348.70, Jcr4S00348.90,
Jcr4S00349.50, Jcr4S00349.70, Jcr4S00349.90, Jcr4S00350.30, Jcr4S00350.40, Jcr4S00351.20, Jcr4S00351.30, Jcr4S00351.60, Jcr4S00351.80, Jcr4S00352.130, Jcr4S00352.140, Jcr4S00352.150, Jcr4S00352.160, Jcr4S00352.170, Jcr4S00352.20, Jcr4S00352.80, Jcr4S00353.20, Jcr4S00353.40, Jcr4S00355.50, Jcr4S00355.70, Jcr4S00355.80, Jcr4S00356.10, Jcr4S00356.110, Jcr4S00356.120, Jcr4S00356.40,
Jcr4S00356.60, Jcr4S00356.80, Jcr4S00356.90, Jcr4S00357.60, Jcr4S00357.90, Jcr4S00358.30, Jcr4S00358.60, Jcr4S00358.70, Jcr4S00359.20, Jcr4S00359.40, Jcr4S00359.50, Jcr4S00359.70, Jcr4S00360.10, Jcr4S00360.100, Jcr4S00360.40, Jcr4S00360.50, Jcr4S00361.60, Jcr4S00361.90, Jcr4S00362.20, Jcr4S00363.120, Jcr4S00363.130, Jcr4S00363.220, Jcr4S00363.70, Jcr4S00363.80, Jcr4S00363.90,
Jcr4S00364.80, Jcr4S00366.20, Jcr4S00366.30, Jcr4S00366.90, Jcr4S00367.110, Jcr4S00367.30, Jcr4S00367.80, Jcr4S00367.90, Jcr4S00368.10, Jcr4S00368.20, Jcr4S00369.30, Jcr4S00370.40, Jcr4S00370.50, Jcr4S00373.20, Jcr4S00373.40, Jcr4S00374.70, Jcr4S00374.80, Jcr4S00375.10, Jcr4S00375.100, Jcr4S00375.40, Jcr4S00375.70, Jcr4S00375.80, Jcr4S00375.90, Jcr4S00376.40, Jcr4S00376.70,
Jcr4S00376.80, Jcr4S00376.90, Jcr4S00377.50, Jcr4S00378.10, Jcr4S00378.140, Jcr4S00378.80, Jcr4S00379.110, Jcr4S00379.120, Jcr4S00379.20, Jcr4S00379.40, Jcr4S00379.50, Jcr4S00379.80, Jcr4S00380.40, Jcr4S00380.60, Jcr4S00380.90, Jcr4S00381.110, Jcr4S00381.40, Jcr4S00382.20, Jcr4S00384.120, Jcr4S00384.130, Jcr4S00384.50, Jcr4S00384.60, Jcr4S00384.90, Jcr4S00385.10, Jcr4S00385.130,
Jcr4S00385.160, Jcr4S00385.170, Jcr4S00385.190, Jcr4S00385.200, Jcr4S00385.50, Jcr4S00386.10, Jcr4S00386.50, Jcr4S00387.180, Jcr4S00387.210, Jcr4S00387.40, Jcr4S00388.100, Jcr4S00388.120, Jcr4S00388.130, Jcr4S00388.20, Jcr4S00388.60, Jcr4S00388.80, Jcr4S00389.10, Jcr4S00390.20, Jcr4S00390.30, Jcr4S00391.80, Jcr4S00392.30, Jcr4S00394.10, Jcr4S00394.30, Jcr4S00394.50, Jcr4S00395.120,
Jcr4S00395.20, Jcr4S00395.40, Jcr4S00395.70, Jcr4S00396.10, Jcr4S00397.50, Jcr4S00397.60, Jcr4S00397.90, Jcr4S00398.30, Jcr4S00398.90, Jcr4S00401.110, Jcr4S00404.90, Jcr4S00405.100, Jcr4S00405.30, Jcr4S00405.50, Jcr4S00406.20, Jcr4S00406.40, Jcr4S00406.70, Jcr4S00408.10, Jcr4S00408.100, Jcr4S00408.30, Jcr4S00408.60, Jcr4S00408.80, Jcr4S00409.10, Jcr4S00409.130, Jcr4S00409.150,
Jcr4S00409.170, Jcr4S00409.70, Jcr4S00409.80, Jcr4S00410.20, Jcr4S00410.60, Jcr4S00412.10, Jcr4S00412.110, Jcr4S00412.20, Jcr4S00412.50, Jcr4S00412.90, Jcr4S00414.10, Jcr4S00414.40, Jcr4S00414.70, Jcr4S00415.20, Jcr4S00415.50, Jcr4S00418.80, Jcr4S00421.10, Jcr4S00421.20, Jcr4S00425.100, Jcr4S00425.140, Jcr4S00425.160, Jcr4S00425.180, Jcr4S00425.50, Jcr4S00425.80, Jcr4S00426.30,
Jcr4S00429.50, Jcr4S00431.100, Jcr4S00431.110, Jcr4S00431.30, Jcr4S00431.60, Jcr4S00432.10, Jcr4S00432.100, Jcr4S00432.60, Jcr4S00433.120, Jcr4S00433.150, Jcr4S00433.40, Jcr4S00433.60, Jcr4S00433.80, Jcr4S00433.90, Jcr4S00434.20, Jcr4S00434.50, Jcr4S00439.40, Jcr4S00441.100, Jcr4S00441.30, Jcr4S00444.10, Jcr4S00444.50, Jcr4S00445.20, Jcr4S00445.50, Jcr4S00445.60, Jcr4S00445.80,
Jcr4S00445.90, Jcr4S00446.100, Jcr4S00446.110, Jcr4S00446.40, Jcr4S00447.10, Jcr4S00448.10, Jcr4S00448.20, Jcr4S00448.40, Jcr4S00449.10, Jcr4S00449.100, Jcr4S00449.20, Jcr4S00449.30, Jcr4S00449.40, Jcr4S00449.50, Jcr4S00449.80, Jcr4S00449.90, Jcr4S00450.20, Jcr4S00452.20, Jcr4S00452.30, Jcr4S00452.70, Jcr4S00453.20, Jcr4S00453.30, Jcr4S00453.50, Jcr4S00453.70, Jcr4S00455.20,
Jcr4S00455.30, Jcr4S00455.60, Jcr4S00455.70, Jcr4S00456.140, Jcr4S00456.20, Jcr4S00456.80, Jcr4S00458.160, Jcr4S00458.180, Jcr4S00458.60, Jcr4S00459.20, Jcr4S00459.60, Jcr4S00460.100, Jcr4S00460.30, Jcr4S00460.40, Jcr4S00461.50, Jcr4S00461.60, Jcr4S00462.20, Jcr4S00462.30, Jcr4S00462.40, Jcr4S00463.10, Jcr4S00463.20, Jcr4S00463.30, Jcr4S00463.60, Jcr4S00463.80, Jcr4S00464.10,
Jcr4S00464.20, Jcr4S00464.40, Jcr4S00464.70, Jcr4S00465.20, Jcr4S00466.100, Jcr4S00466.130, Jcr4S00466.140, Jcr4S00466.90, Jcr4S00467.10, Jcr4S00468.110, Jcr4S00468.80, Jcr4S00470.10, Jcr4S00470.30, Jcr4S00470.40, Jcr4S00470.60, Jcr4S00470.80, Jcr4S00476.10, Jcr4S00476.30, Jcr4S00476.40, Jcr4S00478.110, Jcr4S00478.20, Jcr4S00478.50, Jcr4S00480.40, Jcr4S00480.70, Jcr4S00481.20,
Jcr4S00481.50, Jcr4S00481.70, Jcr4S00482.40, Jcr4S00483.110, Jcr4S00483.20, Jcr4S00483.70, Jcr4S00483.80, Jcr4S00483.90, Jcr4S00488.40, Jcr4S00488.60, Jcr4S00488.70, Jcr4S00490.10, Jcr4S00491.40, Jcr4S00491.90, Jcr4S00492.20, Jcr4S00494.20, Jcr4S00494.60, Jcr4S00496.20, Jcr4S00496.30, Jcr4S00496.40, Jcr4S00496.50, Jcr4S00496.70, Jcr4S00496.80, Jcr4S00497.130, Jcr4S00497.140,
Jcr4S00497.30, Jcr4S00497.60, Jcr4S00497.90, Jcr4S00499.10, Jcr4S00499.20, Jcr4S00500.20, Jcr4S00501.10, Jcr4S00501.30, Jcr4S00501.70, Jcr4S00502.70, Jcr4S00502.80, Jcr4S00504.100, Jcr4S00504.120, Jcr4S00504.170, Jcr4S00504.180, Jcr4S00504.30, Jcr4S00504.50, Jcr4S00504.80, Jcr4S00505.50, Jcr4S00506.20, Jcr4S00507.20, Jcr4S00508.100, Jcr4S00508.20, Jcr4S00508.40, Jcr4S00510.80,
Jcr4S00511.50, Jcr4S00512.30, Jcr4S00512.50, Jcr4S00512.70, Jcr4S00513.20, Jcr4S00513.50, Jcr4S00513.60, Jcr4S00513.70, Jcr4S00514.110, Jcr4S00514.130, Jcr4S00514.160, Jcr4S00514.170, Jcr4S00514.30, Jcr4S00514.40, Jcr4S00514.70, Jcr4S00514.90, Jcr4S00515.10, Jcr4S00516.70, Jcr4S00520.80, Jcr4S00521.10, Jcr4S00523.60, Jcr4S00524.100, Jcr4S00524.30, Jcr4S00524.40, Jcr4S00528.110,
Jcr4S00528.120, Jcr4S00529.110, Jcr4S00529.20, Jcr4S00529.30, Jcr4S00529.40, Jcr4S00529.60, Jcr4S00529.90, Jcr4S00531.10, Jcr4S00532.60, Jcr4S00533.20, Jcr4S00534.100, Jcr4S00534.20, Jcr4S00534.50, Jcr4S00535.100, Jcr4S00535.120, Jcr4S00535.40, Jcr4S00535.90, Jcr4S00536.50, Jcr4S00537.10, Jcr4S00537.20, Jcr4S00538.10, Jcr4S00538.100, Jcr4S00538.110, Jcr4S00538.20, Jcr4S00538.40,
Jcr4S00538.80, Jcr4S00539.50, Jcr4S00539.70, Jcr4S00539.90, Jcr4S00540.10, Jcr4S00540.110, Jcr4S00540.70, Jcr4S00541.100, Jcr4S00541.30, Jcr4S00541.70, Jcr4S00541.80, Jcr4S00542.110, Jcr4S00542.60, Jcr4S00542.70, Jcr4S00542.90, Jcr4S00543.30, Jcr4S00543.40, Jcr4S00543.70, Jcr4S00543.80, Jcr4S00545.70, Jcr4S00545.80, Jcr4S00545.90, Jcr4S00546.40, Jcr4S00547.60, Jcr4S00552.110,
Jcr4S00552.130, Jcr4S00552.140, Jcr4S00552.150, Jcr4S00552.170, Jcr4S00552.20, Jcr4S00552.60, Jcr4S00552.70, Jcr4S00555.10, Jcr4S00555.20, Jcr4S00555.30, Jcr4S00555.40, Jcr4S00556.10, Jcr4S00557.10, Jcr4S00557.20, Jcr4S00558.100, Jcr4S00558.70, Jcr4S00560.110, Jcr4S00561.40, Jcr4S00561.50, Jcr4S00561.60, Jcr4S00562.100, Jcr4S00562.120, Jcr4S00562.20, Jcr4S00562.70, Jcr4S00562.80,
Jcr4S00563.40, Jcr4S00563.60, Jcr4S00563.90, Jcr4S00564.20, Jcr4S00566.50, Jcr4S00567.60, Jcr4S00567.70, Jcr4S00568.30, Jcr4S00571.10, Jcr4S00572.10, Jcr4S00572.70, Jcr4S00572.80, Jcr4S00572.90, Jcr4S00573.10, Jcr4S00573.50, Jcr4S00573.70, Jcr4S00573.80, Jcr4S00574.10, Jcr4S00574.100, Jcr4S00574.110, Jcr4S00574.130, Jcr4S00574.20, Jcr4S00574.70, Jcr4S00574.90, Jcr4S00575.40,
Jcr4S00575.70, Jcr4S00575.80, Jcr4S00575.90, Jcr4S00576.100, Jcr4S00576.130, Jcr4S00576.50, Jcr4S00576.60, Jcr4S00576.80, Jcr4S00577.120, Jcr4S00578.30, Jcr4S00578.50, Jcr4S00578.60, Jcr4S00578.70, Jcr4S00579.100, Jcr4S00579.40, Jcr4S00579.90, Jcr4S00580.20, Jcr4S00582.10, Jcr4S00582.100, Jcr4S00582.120, Jcr4S00582.130, Jcr4S00582.20, Jcr4S00582.50, Jcr4S00583.20, Jcr4S00583.40,
Jcr4S00584.100, Jcr4S00584.40, Jcr4S00584.70, Jcr4S00585.40, Jcr4S00585.50, Jcr4S00585.70, Jcr4S00586.70, Jcr4S00587.110, Jcr4S00587.20, Jcr4S00587.30, Jcr4S00587.50, Jcr4S00588.40, Jcr4S00588.50, Jcr4S00590.30, Jcr4S00590.90, Jcr4S00591.100, Jcr4S00591.40, Jcr4S00591.90, Jcr4S00592.20, Jcr4S00592.30, Jcr4S00592.80, Jcr4S00593.110, Jcr4S00593.20, Jcr4S00593.30, Jcr4S00593.50,
Jcr4S00594.40, Jcr4S00595.40, Jcr4S00596.30, Jcr4S00596.40, Jcr4S00596.50, Jcr4S00599.10, Jcr4S00599.20, Jcr4S00599.30, Jcr4S00599.80, Jcr4S00600.70, Jcr4S00600.80, Jcr4S00600.90, Jcr4S00601.20, Jcr4S00601.30, Jcr4S00602.10, Jcr4S00602.110, Jcr4S00602.140, Jcr4S00602.60, Jcr4S00603.10, Jcr4S00603.100, Jcr4S00603.130, Jcr4S00603.20, Jcr4S00603.40, Jcr4S00603.80, Jcr4S00604.10,
Jcr4S00605.30, Jcr4S00605.50, Jcr4S00605.90, Jcr4S00606.50, Jcr4S00606.70, Jcr4S00607.40, Jcr4S00608.20, Jcr4S00608.50, Jcr4S00608.60, Jcr4S00608.80, Jcr4S00608.90, Jcr4S00609.10, Jcr4S00609.100, Jcr4S00609.110, Jcr4S00609.20, Jcr4S00609.70, Jcr4S00610.120, Jcr4S00610.140, Jcr4S00611.100, Jcr4S00612.40, Jcr4S00613.10, Jcr4S00614.10, Jcr4S00615.30, Jcr4S00616.100, Jcr4S00616.20,
Jcr4S00616.40, Jcr4S00616.60, Jcr4S00616.70, Jcr4S00617.60, Jcr4S00617.70, Jcr4S00617.90, Jcr4S00618.100, Jcr4S00619.110, Jcr4S00619.90, Jcr4S00620.40, Jcr4S00620.50, Jcr4S00621.10, Jcr4S00621.40, Jcr4S00621.50, Jcr4S00621.60, Jcr4S00623.10, Jcr4S00626.30, Jcr4S00627.30, Jcr4S00628.100, Jcr4S00628.60, Jcr4S00629.110, Jcr4S00629.120, Jcr4S00629.60, Jcr4S00629.80, Jcr4S00630.10,
Jcr4S00631.20, Jcr4S00632.100, Jcr4S00632.30, Jcr4S00632.40, Jcr4S00635.10, Jcr4S00635.40, Jcr4S00635.80, Jcr4S00637.10, Jcr4S00637.30, Jcr4S00637.50, Jcr4S00637.90, Jcr4S00642.100, Jcr4S00642.40, Jcr4S00642.50, Jcr4S00643.20, Jcr4S00643.40, Jcr4S00646.10, Jcr4S00646.110, Jcr4S00646.70, Jcr4S00647.10, Jcr4S00647.120, Jcr4S00647.30, Jcr4S00647.50, Jcr4S00647.80, Jcr4S00647.90,
Jcr4S00648.10, Jcr4S00648.20, Jcr4S00648.40, Jcr4S00648.50, Jcr4S00649.60, Jcr4S00649.90, Jcr4S00651.60, Jcr4S00651.70, Jcr4S00651.80, Jcr4S00653.40, Jcr4S00653.50, Jcr4S00654.30, Jcr4S00655.50, Jcr4S00655.80, Jcr4S00656.80, Jcr4S00659.10, Jcr4S00660.70, Jcr4S00661.110, Jcr4S00662.20, Jcr4S00664.130, Jcr4S00664.20, Jcr4S00664.50, Jcr4S00665.100, Jcr4S00665.120, Jcr4S00665.130

Regulon: Jcr4S13202.30 targets
